A KEGG organism pathway
Organism: Oceanotoga sp. DSM 15011 (Prokaryotes > Bacteria > Thermotogota > Oceanotoga)
Genes are placed on KEGG's reference pathway by orthology. The organism may not use every step.
Only part of this genome's gene assignments is listed here.

## Reactions
- 2,4-Diamino-6-nitrotoluene <=> 2,4-Diamino-6-hydroxylaminotoluene (R08034, EC 1.2.7.1). Catalysed by pyruvate ferredoxin oxidoreductase alpha subunit: porA (OF820_11590); pyruvate ferredoxin oxidoreductase beta subunit: OF820_11585; pyruvate ferredoxin oxidoreductase delta subunit: OF820_11595; pyruvate ferredoxin oxidoreductase gamma subunit: OF820_11600.

Name of this pathway: Nitrotoluene degradation - Oceanotoga sp. DSM 15011
KEGG pathway ocs00633
Class: Metabolism > Xenobiotics biodegradation and metabolism
